Peptidoglycan biosynthesis - Rhodopirellula sp. P2
KEGG pathway rhoi00550
Organism: Rhodopirellula sp. P2 (Prokaryotes > Bacteria > Planctomycetota > Rhodopirellula)
The steps and any description are KEGG's general ones. This genome's genes are matched to them by orthology.
Only part of this genome's gene assignments is listed here.
Class: Metabolism > Glycan biosynthesis and metabolism

Reactions
- UDP-N-acetyl-3-(1-carboxyvinyl)-D-glucosamine => UDP-N-acetylmuramate. UDP-N-acetylmuramate + NAD+ <=> UDP-N-acetyl-3-(1-carboxyvinyl)-D-glucosamine + NADH + H+ (R03191, EC 1.3.1.98). Catalysed by UDP-N-acetylmuramate dehydrogenase: PSR62_18355.
- UDP-N-acetyl-3-(1-carboxyvinyl)-D-glucosamine => UDP-N-acetylmuramate. UDP-N-acetylmuramate + NADP+ <=> UDP-N-acetyl-3-(1-carboxyvinyl)-D-glucosamine + NADPH + H+ (R03192, EC 1.3.1.98). Catalysed by UDP-N-acetylmuramate dehydrogenase: PSR62_18355.
- D-Alanine <=> D-Alanyl-D-alanine. ATP + 2 D-Alanine <=> ADP + Orthophosphate + D-Alanyl-D-alanine (R01150, EC 6.3.2.4). Catalysed by D-alanine-D-alanine ligase: PSR62_22815.
- trans,trans-Farnesyl diphosphate => di-trans,poly-cis-Undecaprenyl diphosphate. trans,trans-Farnesyl diphosphate + 8 Isopentenyl diphosphate <=> di-trans,poly-cis-Undecaprenyl diphosphate + 8 Diphosphate (R06447, EC 2.5.1.31). Catalysed by undecaprenyl diphosphate synthase: uppS (PSR62_02995).
- di-trans,poly-cis-Undecaprenyl diphosphate => di-trans,poly-cis-Undecaprenyl phosphate. di-trans,poly-cis-Undecaprenyl diphosphate + H2O <=> di-trans,poly-cis-Undecaprenyl phosphate + Orthophosphate (R05627, EC 3.6.1.27). Catalysed by undecaprenyl-diphosphatase: PSR62_08700.
